# Toll and Imd signaling pathway - Leuresthes tenuis (California grunion)
KEGG pathway ltu04624
Organism: Leuresthes tenuis (California grunion) (Eukaryotes > Animals > Fishes > other Teleostei)
Derived from the reference map by orthology, which does not show that the pathway is active here.
Only part of this genome's gene assignments is listed here.
Class: Organismal Systems > Immune system

Interactions and regulation (reference wiring, genes placed by orthology):
  Key: -> activation, -| inhibition, => induced expression, =| repressed expression, --- binding, -+- dissociation, ..> indirect effect, -/- lost interaction, ... state change.
  irak4 --- myd88
  fbxw11a -> nfkbiab/140267226 [NFKBIA] (ubiquitination)
  140270033 [UBE2D] --- ube2v2/ube2v1; birc2
  ube2v2/ube2v1 --- ube2nb/ube2na
  birc2 --- ube2nb/ube2na
  birc2 --- casp10/140269341 [CASP8] (ubiquitination)
  casp10/140269341 [CASP8] --- fadd
  map3k7/140270245 [MAP3K7] -> map2k7 (phosphorylation)
  map3k7/140270245 [MAP3K7] --- tab2
  map2k7 -> mapk10 group (mapk10, mapk8b, mapk8a, mapk9) (phosphorylation)
  ikbkb -> nfkb1 (phosphorylation)
  faf1 -| nfkb1

Genes:
  pglyrp6 (140273271): peptidoglycan recognition protein [K01446]
  pglyrp2 (140304729): peptidoglycan recognition protein [K01446]
  pglyrp5 (140313782): peptidoglycan recognition protein [K01446]
  fadd (140302261): FAS-associated death domain protein [K02373]
  nfkb1 (140317647): nuclear factor NF-kappa-B p105 subunit [K02580]
  fbxw11a (140318096): F-box and WD-40 domain protein 1/11 [K03362]
  140269341: caspase 8 [K04398; EC 3.4.22.61]
  casp10 (140319210): caspase 8 [K04398; EC 3.4.22.61]
  tab2 (140267520): TAK1-binding protein 2 [K04404]
  map3k7 (140267468): mitogen-activated protein kinase kinase kinase 7 [K04427; EC 2.7.11.25]
  140270245: mitogen-activated protein kinase kinase kinase 7 [K04427; EC 2.7.11.25]
  map3k4 (140313162): mitogen-activated protein kinase kinase kinase 4 [K04428; EC 2.7.11.25]
  map2k7 (140304734): mitogen-activated protein kinase kinase 7 [K04431; EC 2.7.12.2]
  mapk10 (140276875): mitogen-activated protein kinase 8/9/10 (c-Jun N-terminal kinase) [K04440; EC 2.7.11.24]
  mapk8b (140277983): mitogen-activated protein kinase 8/9/10 (c-Jun N-terminal kinase) [K04440; EC 2.7.11.24]
  mapk8a (140313089): mitogen-activated protein kinase 8/9/10 (c-Jun N-terminal kinase) [K04440; EC 2.7.11.24]
  mapk9 (140318150): mitogen-activated protein kinase 8/9/10 (c-Jun N-terminal kinase) [K04440; EC 2.7.11.24]
  mapk14a (140271233): p38 MAP kinase [K04441; EC 2.7.11.24]
  mapk13 (140271364): p38 MAP kinase [K04441; EC 2.7.11.24]
  140271836: p38 MAP kinase [K04441; EC 2.7.11.24]
  140285342: p38 MAP kinase [K04441; EC 2.7.11.24]
  mapk11 (140285345): p38 MAP kinase [K04441; EC 2.7.11.24]
  mapk14b (140303655): p38 MAP kinase [K04441; EC 2.7.11.24]
  mapk12a (140306843): p38 MAP kinase [K04441; EC 2.7.11.24]
  june (140277400): transcription factor AP-1 [K04448]
  jun (140312159): transcription factor AP-1 [K04448]
  myd88 (140284896): myeloid differentiation primary response protein MyD88 [K04729]
  irak4 (140307355): interleukin-1 receptor-associated kinase 4 [K04733; EC 2.7.11.1]
  140267226: NF-kappa-B inhibitor alpha [K04734]
  nfkbiab (140270259): NF-kappa-B inhibitor alpha [K04734]
  140270033: ubiquitin-conjugating enzyme E2 D2-like isoform X1 [K06689; EC 2.3.2.23]
  ikbkb (140309644): inhibitor of nuclear factor kappa-B kinase subunit beta [K07209; EC 2.7.11.10]
  ube2nb (140282587): ubiquitin-conjugating enzyme E2 N [K10580; EC 2.3.2.23]
  ube2na (140306941): ubiquitin-conjugating enzyme E2 N [K10580; EC 2.3.2.23]
  ube2v2 (140268804): ubiquitin-conjugating enzyme E2 variant [K10704]
  ube2v1 (140272401): ubiquitin-conjugating enzyme E2 variant [K10704]
  birc2 (140279566): baculoviral IAP repeat-containing protein 2/3 [K16060]
  faf1 (140311944): FAS-associated factor 1 [K20703]
